Phosphotransferase system (PTS) - Lactobacillus panisapium
KEGG pathway lpai02060
Organism: Lactobacillus panisapium (Prokaryotes > Bacteria > Bacilli > Lactobacillus)
Projected from a reference pathway through KEGG orthologs, so not all of it need apply to this organism.
Class: Environmental Information Processing > Membrane transport

Interactions and regulation (reference wiring, genes placed by orthology)
ptsP activates GYM71_03535 [ptsH] by phosphorylation.
GYM71_03535 [ptsH] activates the complex of GYM71_09510 [crr] + GYM71_03325 [ptsG], GYM71_09510 [crr], GYM71_00380 [scrA]/GYM71_00840 [scrA]/GYM71_08610 [scrA], GYM71_00095 [bglF] group (GYM71_00095 [bglF], GYM71_00365 [bglF], GYM71_02145 [bglF], GYM71_02960 [bglF], GYM71_04215 [bglF], GYM71_04245 [bglF], GYM71_04280 [bglF], GYM71_05985 [bglF], GYM71_06840 [bglF], GYM71_08050 [bglF], GYM71_09565 [bglF]), the complex of celB group (celB, GYM71_03355 [celB], GYM71_04225 [celB], GYM71_07065 [celB], GYM71_07600 [celB], GYM71_08630 [celB], GYM71_09715 [celB], GYM71_10095 [celB], GYM71_10295 [celB]) + GYM71_02850 [celA] group (GYM71_02850 [celA], GYM71_04235 [celA], GYM71_09710 [celA], GYM71_10300 [celA]) + GYM71_02855 [celC]/GYM71_09725 [celC]/GYM71_10305 [celC], the complex of GYM71_01245 [manZ] group (GYM71_01245 [manZ], GYM71_01725 [manZ], GYM71_01980 [manZ], GYM71_02205 [manZ], GYM71_08350 [manZ], GYM71_09810 [manZ], GYM71_10020 [manZ]) + GYM71_00730 [manY] group (GYM71_00730 [manY], GYM71_01240 [manY], GYM71_01975 [manY], GYM71_02200 [manY], GYM71_08355 [manY], GYM71_09815 [manY], GYM71_10025 [manY], GYM71_01720 [manY], GYM71_02300 [manY], GYM71_08525 [manY]) + manX group (manX, GYM71_01230 [manXa], GYM71_01710 [manXa], GYM71_02210 [manXa], GYM71_02830 [manXa], GYM71_08535 [manXa], GYM71_09805 [manXa], GYM71_10015 [manXa]), GYM71_01620 [agaF], the complex of agaB + GYM71_01620 [agaF] + agaD + agaC, GYM71_03595 [srlB], the complex of GYM71_01535 [gatB] group (GYM71_01535 [gatB], GYM71_01580 [gatB], GYM71_08835 [gatB], GYM71_09470 [gatB], GYM71_10055 [gatB]) + GYM71_00280 [gatC] group (GYM71_00280 [gatC], GYM71_01530 [gatC], GYM71_01585 [gatC], GYM71_08840 [gatC], GYM71_09475 [gatC], GYM71_10060 [gatC]) + GYM71_01525 [gatA] group (GYM71_01525 [gatA], GYM71_01575 [gatA], GYM71_02165 [gatA], GYM71_08845 [gatA], GYM71_09465 [gatA], GYM71_10050 [gatA]), the complex of GYM71_01270 [ulaA]/GYM71_01315 [ulaA]/GYM71_08310 [ulaA] + GYM71_01310 [ulaC] + GYM71_01265 [ulaB]/GYM71_01320 [ulaB]/GYM71_08315 [ulaB], the complex of GYM71_02265 [gfrD] group (GYM71_02265 [gfrD], GYM71_02305 [gfrD], GYM71_02785 [gfrD], GYM71_02815 [gfrD], GYM71_08520 [gfrD], GYM71_08560 [gfrD]) + GYM71_01720 [manY] group (GYM71_01720 [manY], GYM71_02260 [gfrC], GYM71_02300 [manY], GYM71_02780 [gfrC], GYM71_02810 [gfrC], GYM71_08525 [manY], GYM71_08565 [gfrC]) + GYM71_01715 [gfrB] group (GYM71_01715 [gfrB], GYM71_02255 [gfrB], GYM71_02295 [gfrB], GYM71_02775 [gfrB], GYM71_02805 [gfrB], GYM71_08570 [gfrB]) + GYM71_02110 [gfrA] group (GYM71_02110 [gfrA], GYM71_02250 [gfrA], GYM71_02290 [gfrA], GYM71_02770 [gfrA], GYM71_08575 [gfrA]) and the complex of GYM71_02170 [gatB] + GYM71_02175 [gatC] by phosphorylation.
The complex of GYM71_09510 [crr] + GYM71_03325 [ptsG] is linked to D-Glucose 6-phosphate (relation type not given).
The complex of GYM71_01245 [manZ] group + GYM71_00730 [manY] group + manX group is linked to D-Mannose 6-phosphate (relation type not given).
GYM71_09510 [crr] is linked to Maltose 6'-phosphate/D-Glucose 6-phosphate (relation type not given).
The complex of GYM71_02265 [gfrD] group + GYM71_01720 [manY] group + GYM71_01715 [gfrB] group + GYM71_02110 [gfrA] group is linked to Fructoselysine 6-phosphate/Glucoselysine-6-phosphate (relation type not given).
GYM71_00095 [bglF] group is linked to Arbutin 6-phosphate/Salicin 6-phosphate (relation type not given).
GYM71_00380 [scrA]/GYM71_00840 [scrA]/GYM71_08610 [scrA] is linked to Sucrose 6-phosphate (relation type not given).
GYM71_09510 [crr] is linked to Arbutin 6-phosphate/Salicin 6-phosphate/6-Phospho-beta-D-glucosyl-(1,4)-D-glucose (relation type not given).
The complex of agaB + GYM71_01620 [agaF] + agaD + agaC is linked to D-Galactosamine 6-phosphate (relation type not given).
GYM71_01620 [agaF] is linked to N-Acetyl-D-galactosamine 6-phosphate (relation type not given).
GYM71_09510 [crr] is linked to N-Acetylmuramic acid 6-phosphate (relation type not given).
GYM71_09510 [crr] is linked to alpha,alpha'-Trehalose 6-phosphate (relation type not given).
The complex of GYM71_01535 [gatB] group + GYM71_00280 [gatC] group + GYM71_01525 [gatA] group is linked to Galactitol 1-phosphate (relation type not given).
GYM71_03595 [srlB] is linked to Sorbitol 6-phosphate (relation type not given).
The complex of GYM71_02170 [gatB] + GYM71_02175 [gatC] is linked to D-Galactose 6-phosphate (relation type not given).
The complex of GYM71_01270 [ulaA]/GYM71_01315 [ulaA]/GYM71_08310 [ulaA] + GYM71_01310 [ulaC] + GYM71_01265 [ulaB]/GYM71_01320 [ulaB]/GYM71_08315 [ulaB] is linked to L-Ascorbate 6-phosphate (relation type not given).
The complex of celB group + GYM71_02850 [celA] group + GYM71_02855 [celC]/GYM71_09725 [celC]/GYM71_10305 [celC] is linked to N,N'-Diacetylchitobiose 6'-phosphate/6-Phospho-beta-D-glucosyl-(1,4)-D-glucose (relation type not given).
GYM71_03535 [ptsH] activates GYM71_02915 [fruA] group (GYM71_02915 [fruA], GYM71_07675 [fruA], GYM71_09000 [fruA], GYM71_02910 [fruAb], GYM71_07680 [fruAb], GYM71_02905 [fruB], GYM71_07685 [fruB]) by phosphorylation.
D-Glucose is linked to the complex of GYM71_09510 [crr] + GYM71_03325 [ptsG] (relation type not given).
D-Mannose is linked to the complex of GYM71_01245 [manZ] group + GYM71_00730 [manY] group + manX group (relation type not given).
pfkB is linked to beta-D-Fructose 1,6-bisphosphate (relation type not given).
Maltose/D-Glucose is linked to GYM71_09510 [crr] (relation type not given).
Fructoselysine/Glucoselysine is linked to the complex of GYM71_02265 [gfrD] group + GYM71_01720 [manY] group + GYM71_01715 [gfrB] group + GYM71_02110 [gfrA] group (relation type not given).
Sucrose is linked to GYM71_00380 [scrA]/GYM71_00840 [scrA]/GYM71_08610 [scrA] (relation type not given).
Arbutin/Salicin is linked to GYM71_00095 [bglF] group (relation type not given).
Arbutin/Salicin/Cellobiose is linked to GYM71_09510 [crr] (relation type not given).
N-Acetyl-D-galactosamine is linked to GYM71_01620 [agaF] (relation type not given).
D-Galactosamine is linked to the complex of agaB + GYM71_01620 [agaF] + agaD + agaC (relation type not given).
alpha,alpha-Trehalose is linked to GYM71_09510 [crr] (relation type not given).
N-Acetylmuramate is linked to GYM71_09510 [crr] (relation type not given).
D-Sorbitol is linked to GYM71_03595 [srlB] (relation type not given).
Galactitol is linked to the complex of GYM71_01535 [gatB] group + GYM71_00280 [gatC] group + GYM71_01525 [gatA] group (relation type not given).
Ascorbate is linked to the complex of GYM71_01270 [ulaA]/GYM71_01315 [ulaA]/GYM71_08310 [ulaA] + GYM71_01310 [ulaC] + GYM71_01265 [ulaB]/GYM71_01320 [ulaB]/GYM71_08315 [ulaB] (relation type not given).
D-Galactose is linked to the complex of GYM71_02170 [gatB] + GYM71_02175 [gatC] (relation type not given).
Cellobiose/Chitobiose is linked to the complex of celB group + GYM71_02850 [celA] group + GYM71_02855 [celC]/GYM71_09725 [celC]/GYM71_10305 [celC] (relation type not given).

Genes
ptsP (GYM71_03540): phosphoenolpyruvate--protein phosphotransferase [K08483; EC 2.7.3.9]
GYM71_03535: phosphocarrier protein HPr [K02784]
GYM71_09510: PTS glucose transporter subunit IIA [K02777; EC 2.7.1.-]
GYM71_03325: PTS transporter subunit EIIC [K02779; EC 2.7.1.199]
GYM71_00380: PTS transporter subunit EIIC [K02810; EC 2.7.1.211]
GYM71_00840: PTS transporter subunit EIIC [K02810; EC 2.7.1.211]
GYM71_08610: PTS transporter subunit EIIC [K02810; EC 2.7.1.211]
GYM71_00095: PTS transporter subunit EIIC [K02757; EC 2.7.1.-]
GYM71_00365: PTS transporter subunit EIIC [K02757; EC 2.7.1.-]
GYM71_02145: PTS transporter subunit EIIC [K02757; EC 2.7.1.-]
GYM71_02960: PTS transporter subunit EIIC [K02757; EC 2.7.1.-]
GYM71_04215: PTS transporter subunit EIIC [K02757; EC 2.7.1.-]
GYM71_04245: PTS transporter subunit EIIC [K02757; EC 2.7.1.-]
GYM71_04280: PTS transporter subunit EIIC [K02757; EC 2.7.1.-]
GYM71_05985: PTS beta-glucoside transporter subunit IIBCA [K02757; EC 2.7.1.-]
GYM71_06840: PTS transporter subunit EIIC [K02757; EC 2.7.1.-]
GYM71_08050: PTS transporter subunit EIIC [K02757; EC 2.7.1.-]
GYM71_09565: PTS transporter subunit EIIC [K02757; EC 2.7.1.-]
GYM71_00500: PTS transporter subunit EIIC [K02750; EC 2.7.1.208, 2.7.1.-]
GYM71_09525: PTS transporter subunit EIIC [K02750; EC 2.7.1.208, 2.7.1.-]
GYM71_02855: PTS lactose/cellobiose transporter subunit IIA [K02759; EC 2.7.1.196, 2.7.1.205]
GYM71_09725: PTS lactose/cellobiose transporter subunit IIA [K02759; EC 2.7.1.196, 2.7.1.205]
GYM71_10305: PTS lactose/cellobiose transporter subunit IIA [K02759; EC 2.7.1.196, 2.7.1.205]
GYM71_02850: PTS sugar transporter subunit IIB [K02760; EC 2.7.1.196, 2.7.1.205]
GYM71_04235: PTS sugar transporter subunit IIB [K02760; EC 2.7.1.196, 2.7.1.205]
GYM71_09710: PTS sugar transporter [K02760; EC 2.7.1.196, 2.7.1.205]
GYM71_10300: PTS sugar transporter subunit IIB [K02760; EC 2.7.1.196, 2.7.1.205]
celB (GYM71_00315): PTS cellobiose transporter subunit IIC [K02761]
celB (GYM71_02870): PTS cellobiose transporter subunit IIC [K02761]
GYM71_03355: PTS sugar transporter subunit IIC [K02761]
GYM71_04225: PTS sugar transporter subunit IIC [K02761]
GYM71_07065: PTS sugar transporter subunit IIC [K02761]
GYM71_07600: PTS sugar transporter subunit IIC [K02761]
GYM71_08630: PTS sugar transporter subunit IIC [K02761]
GYM71_09715: PTS sugar transporter subunit IIC [K02761]
GYM71_10095: PTS sugar transporter subunit IIC [K02761]
GYM71_10295: PTS sugar transporter subunit IIC [K02761]
GYM71_01230: PTS sugar transporter subunit IIA [K02793; EC 2.7.1.191]
GYM71_01710: PTS fructose transporter subunit IIA [K02793; EC 2.7.1.191]
GYM71_02210: PTS sugar transporter subunit IIA [K02793; EC 2.7.1.191]
GYM71_02830: PTS sugar transporter subunit IIA [K02793; EC 2.7.1.191]
GYM71_08535: PTS fructose transporter subunit IIA [K02793; EC 2.7.1.191]
GYM71_09805: PTS fructose transporter subunit IIA [K02793; EC 2.7.1.191]
GYM71_10015: PTS N-acetylglucosamine transporter subunit IIBC [K02793; EC 2.7.1.191]
manX (GYM71_01970): PTS mannose transporter subunit IIAB [K02794; EC 2.7.1.191]
GYM71_00730: PTS sugar transporter subunit IIC [K02795]
GYM71_01240: PTS sugar transporter subunit IIC [K02795]
GYM71_01975: PTS mannose/fructose/sorbose transporter subunit IIC [K02795]
GYM71_02200: PTS sugar transporter subunit IIC [K02795]
GYM71_08355: PTS sugar transporter subunit IIC [K02795]
GYM71_09815: PTS sugar transporter subunit IIC [K02795]
GYM71_10025: PTS sugar transporter subunit IIC [K02795]
GYM71_01245: PTS system mannose/fructose/sorbose family transporter subunit IID [K02796]
GYM71_01725: PTS system mannose/fructose/sorbose family transporter subunit IID [K02796]
GYM71_01980: PTS mannose/fructose/sorbose transporter family subunit IID [K02796]
GYM71_02205: PTS system mannose/fructose/sorbose family transporter subunit IID [K02796]
GYM71_08350: PTS system mannose/fructose/sorbose family transporter subunit IID [K02796]
GYM71_09810: PTS system mannose/fructose/sorbose family transporter subunit IID [K02796]
GYM71_10020: PTS system mannose/fructose/sorbose family transporter subunit IID [K02796]
GYM71_02110: hypothetical protein [K19506; EC 2.7.1.-]
GYM71_02250: PTS sugar transporter subunit IIA [K19506; EC 2.7.1.-]
GYM71_02290: hypothetical protein [K19506; EC 2.7.1.-]
GYM71_02770: hypothetical protein [K19506; EC 2.7.1.-]
GYM71_08575: hypothetical protein [K19506; EC 2.7.1.-]
GYM71_01715: PTS sugar transporter subunit IIB [K19507; EC 2.7.1.-]
GYM71_02255: PTS sugar transporter subunit IIB [K19507; EC 2.7.1.-]
GYM71_02295: PTS sugar transporter subunit IIB [K19507; EC 2.7.1.-]
GYM71_02775: PTS sugar transporter subunit IIB [K19507; EC 2.7.1.-]
GYM71_02805: PTS sugar transporter subunit IIB [K19507; EC 2.7.1.-]
GYM71_08570: PTS sugar transporter subunit IIB [K19507; EC 2.7.1.-]
GYM71_01720: PTS sugar transporter subunit IIC [K02795, K19508]
GYM71_02260: PTS sugar transporter subunit IIC [K19508]
GYM71_02300: PTS sugar transporter subunit IIC [K02795, K19508]
GYM71_02780: PTS sugar transporter subunit IIC [K19508]
GYM71_02810: PTS sugar transporter subunit IIC [K19508]
GYM71_08525: PTS sugar transporter subunit IIC [K02795, K19508]
GYM71_08565: PTS sugar transporter subunit IIC [K19508]
GYM71_02265: PTS system mannose/fructose/sorbose family transporter subunit IID [K19509]
GYM71_02305: PTS system mannose/fructose/sorbose family transporter subunit IID [K19509]
GYM71_02785: PTS system mannose/fructose/sorbose family transporter subunit IID [K19509]
GYM71_02815: PTS system mannose/fructose/sorbose family transporter subunit IID [K19509]
GYM71_08520: PTS system mannose/fructose/sorbose family transporter subunit IID [K19509]
GYM71_08560: PTS system mannose/fructose/sorbose family transporter subunit IID [K19509]
GYM71_01620: PTS sugar transporter subunit IIA [K02744; EC 2.7.1.-]
agaB (GYM71_01605): PTS N-acetylgalactosamine transporter subunit IIB [K10984; EC 2.7.1.-]
agaC (GYM71_01610): PTS N-acetylgalactosamine transporter subunit IIC [K10985]
agaD (GYM71_01615): PTS N-acetylgalactosamine transporter subunit IID [K10986]
GYM71_03595: PTS glucitol/sorbitol transporter subunit IIA [K02781; EC 2.7.1.198]
GYM71_01525: PTS sugar transporter subunit IIA [K02773; EC 2.7.1.200]
GYM71_01575: PTS sugar transporter subunit IIA [K02773; EC 2.7.1.200]
GYM71_02165: PTS transporter subunit EIIA [K02773; EC 2.7.1.200]
GYM71_08845: PTS sugar transporter subunit IIA [K02773; EC 2.7.1.200]
GYM71_09465: PTS sugar transporter subunit IIA [K02773; EC 2.7.1.200]
GYM71_10050: PTS sugar transporter subunit IIA [K02773; EC 2.7.1.200]
GYM71_01535: PTS sugar transporter subunit IIB [K02774; EC 2.7.1.200]
GYM71_01580: PTS sugar transporter subunit IIB [K02774; EC 2.7.1.200]
GYM71_08835: PTS sugar transporter subunit IIB [K02774; EC 2.7.1.200]
GYM71_09470: PTS sugar transporter subunit IIB [K02774; EC 2.7.1.200]
GYM71_10055: PTS galactitol transporter subunit IIB [K02774; EC 2.7.1.200]
GYM71_00280: PTS galactitol transporter subunit IIC [K02775]
GYM71_01530: PTS galactitol transporter subunit IIC [K02775]
GYM71_01585: PTS galactitol transporter subunit IIC [K02775]
GYM71_08840: PTS sugar transporter subunit IIC [K02775]
GYM71_09475: PTS galactitol transporter subunit IIC [K02775]
GYM71_10060: PTS galactitol transporter subunit IIC [K02775]
GYM71_02170: PTS fructose transporter subunit IIB [K20113; EC 2.7.1.204]
GYM71_02175: PTS glucitol transporter subunit IIA [K20114]
GYM71_01310: PTS sugar transporter subunit IIA [K02821; EC 2.7.1.194]
GYM71_01265: PTS sugar transporter subunit IIB [K02822; EC 2.7.1.194]
GYM71_01320: PTS sugar transporter subunit IIB [K02822; EC 2.7.1.194]
GYM71_08315: PTS sugar transporter subunit IIB [K02822; EC 2.7.1.194]
GYM71_01270: PTS transporter subunit IIC [K03475]
GYM71_01315: PTS ascorbate transporter subunit IIC [K03475]
GYM71_08310: PTS ascorbate transporter subunit IIC [K03475]
GYM71_02915: PTS fructose transporter subunit IIC [K02770; EC 2.7.1.202]
GYM71_07675: PTS fructose transporter subunit IIC [K02770; EC 2.7.1.202]
GYM71_09000: PTS transporter subunit EIIA [K02770; EC 2.7.1.202]
GYM71_02910: PTS fructose transporter subunit IIB [K02769; EC 2.7.1.202]
GYM71_07680: PTS fructose transporter subunit IIB [K02769; EC 2.7.1.202]
GYM71_02905: PTS transporter subunit EIIA [K02768; EC 2.7.1.202]
GYM71_07685: PTS transporter subunit EIIA [K02768; EC 2.7.1.202]
pfkB (GYM71_09005): 1-phosphofructokinase [K00882; EC 2.7.1.56]
